Ubiquinone and other terpenoid-quinone biosynthesis - Weissella hellenica
KEGG pathway whe00130
Organism: Weissella hellenica (Prokaryotes > Bacteria > Bacilli > Weissella)
Projected from a reference pathway through KEGG orthologs, so not all of it need apply to this organism.
Class: Metabolism > Metabolism of cofactors and vitamins

Ubiquinone (UQ), also called coenzyme Q, and plastoquinone (PQ) are electron carriers in oxidative phosphorylation and photosynthesis, respectively. The quinoid nucleus of ubiquinone is derived from the shikimate pathway; 4-hydroxybenzoate is directly formed from chorismate in bacteria, while it can be formed from either chorismate or tyrosine in yeast. The following biosynthesis of terpenoid moiety involves reactions of prenylation, decarboxylation, and three hydroxylations alternating with three methylations. The order of these reactions are somewhat different between bacteria and yeast. Phylloquinone (vitamin K1), menaquinone (vitamin K2), and tocopherol (vitamin E) are fat-soluble vitamins. Phylloquinone is a compound present in all photosynthetic plants serving as a cofactor for photosystem I-mediated electron transport. Menaquinone is an obligatory component of the electron-transfer pathway in bacteria.

Menaquinone biosynthesis, chorismate (+ polyprenyl-PP) => menaquinol (module M00116, partly present):
1. Chorismate <=> Isochorismate (R01717, EC 5.4.4.2). Catalysed by menaquinone-specific isochorismate synthase: EFA59_07060.
2. Isochorismate => 2-Succinyl-5-enolpyruvyl-6-hydroxy-3-cyclohexene-1-carboxylate. Isochorismate + 2-Oxoglutarate <=> 2-Succinyl-5-enolpyruvyl-6-hydroxy-3-cyclohexene-1-carboxylate + CO2 (R08165, EC 2.2.1.9). Catalysed by 2-succinyl-5-enolpyruvyl-6-hydroxy-3-cyclohexene-1-carboxylate synthase: menD (EFA59_07055).
3. 2-Succinyl-5-enolpyruvyl-6-hydroxy-3-cyclohexene-1-carboxylate => (1R,6R)-6-Hydroxy-2-succinylcyclohexa-2,4-diene-1-carboxylate. 2-Succinyl-5-enolpyruvyl-6-hydroxy-3-cyclohexene-1-carboxylate <=> (1R,6R)-6-Hydroxy-2-succinylcyclohexa-2,4-diene-1-carboxylate + Pyruvate (R08166, EC 4.2.99.20). Catalysed by 2-succinyl-6-hydroxy-2,4-cyclohexadiene-1-carboxylate synthase: menH (EFA59_07050).
4. (1R,6R)-6-Hydroxy-2-succinylcyclohexa-2,4-diene-1-carboxylate => 2-Succinylbenzoate. 2-Succinylbenzoate + H2O <=> (1R,6R)-6-Hydroxy-2-succinylcyclohexa-2,4-diene-1-carboxylate (R04031, EC 4.2.1.113). Catalysed by o-succinylbenzoate synthase: menC (EFA59_07045).
5. 2-Succinylbenzoate => 2-Succinylbenzoyl-CoA. ATP + 2-Succinylbenzoate + CoA <=> AMP + Diphosphate + 2-Succinylbenzoyl-CoA (R04030, EC 6.2.1.26). Catalysed by o-succinylbenzoate---CoA ligase: menE (EFA59_08610).
6. 2-Succinylbenzoyl-CoA <=> 1,4-Dihydroxy-2-naphthoyl-CoA. 2-Succinylbenzoyl-CoA <=> 1,4-Dihydroxy-2-naphthoyl-CoA + H2O (R07263, EC 4.1.3.36). Catalysed by naphthoate synthase: menB (EFA59_08615).
7. 1,4-Dihydroxy-2-naphthoyl-CoA => 1,4-Dihydroxy-2-naphthoate. 1,4-Dihydroxy-2-naphthoyl-CoA + H2O <=> 1,4-Dihydroxy-2-naphthoate + CoA (R07262, EC 3.1.2.28). Catalysed by 1,4-dihydroxy-2-naphthoyl-CoA hydrolase: EFA59_08620.
8. 1,4-Dihydroxy-2-naphthoate + all-trans-Polyprenyl diphosphate => Demethylmenaquinol. all-trans-Polyprenyl diphosphate + 1,4-Dihydroxy-2-naphthoate <=> Demethylmenaquinol + Diphosphate + CO2 (R10757, EC 2.5.1.74). Catalysed by 1,4-dihydroxy-2-naphthoate polyprenyltransferase: EFA59_08850.
9. Demethylmenaquinol => Menaquinol. Reaction R09736. No gene is listed for this step.

Compounds on the reference map, across all species:
L-Tyrosine; 4-Hydroxybenzoate; p-Coumaroyl-CoA; Chorismate; Geranyl diphosphate; Geranylgeranyl diphosphate; Ubiquinol; trans-Cinnamate; Homogentisate; 4-Coumarate; Menaquinone; Isochorismate; 3-(4-Hydroxyphenyl)pyruvate; Phylloquinone; alpha-Tocopherol; gamma-Tocopherol; 2-Succinylbenzoate; 4-Hydroxybenzoyl-CoA; 2-Succinylbenzoyl-CoA; Phylloquinol; 1,4-Dihydroxy-2-naphthoate; (R)-3-(4-Hydroxyphenyl)lactate; 4-(beta-D-Glucosyloxy)benzoate; all-trans-Nonaprenyl diphosphate; Phytyl diphosphate; 2-Polyprenylphenol; (1R,6R)-6-Hydroxy-2-succinylcyclohexa-2,4-diene-1-carboxylate; Menaquinol; all-trans-Polyprenyl diphosphate; 4-Hydroxy-3-polyprenylbenzoate; Vitamin K1 epoxide; Spirodilactone; Geranylhydroquinone; 2-Phytyl-1,4-naphthoquinone; delta-Tocopherol; beta-Tocopherol; alpha-Tocotrienol; beta-Tocotrienol; gamma-Tocotrienol; delta-Tocotrienol; 1,4-Dihydroxy-2-naphthoyl-CoA; 2-Methyl-6-phytylquinol; 2,3-Dimethyl-5-phytylquinol; 2-Succinyl-5-enolpyruvyl-6-hydroxy-3-cyclohexene-1-carboxylate; Plastoquinol-9; Futalosine; Dehypoxanthine futalosine; Cyclic dehypoxanthine futalosine; 1,4-Dihydroxy-6-naphthoate; Shikonin; 2-Polyprenyl-6-hydroxyphenol; 2-Polyprenyl-6-methoxyphenol; 3,4-Dihydroxy-5-polyprenylbenzoate; 3-Methoxy-4-hydroxy-5-polyprenylbenzoate; 2-Methyl-6-solanyl-1,4-benzoquinol; Geranyl-hydroxybenzoate; 3''-Hydroxy-geranylhydroquinone; Deoxyshikonin; Dihydroechinofuran; Dihydroshikonofuran; Demethylmenaquinol; 2-Methoxy-6-all-trans-polyprenyl-1,4-benzoquinol; 5-Methoxy-2-methyl-3-(all-trans-polyprenyl)benzene-1,4-diol; 2,3-Epoxymenaquinone; 6-Geranylgeranyl-2-methylbenzene-1,4-diol; 6-Geranylgeranyl-2,3-dimethylbenzene-1,4-diol; 3-[(1-Carboxyvinyl)oxy]benzoate; 6-Amino-6-deoxyfutalosine; Demethylphylloquinol; 3-Demethylubiquinol; 2-Carboxy-1,4-naphthoquinone

Related pathways:
  Oxidative phosphorylation; Phenylalanine, tyrosine and tryptophan biosynthesis; Terpenoid backbone biosynthesis
